Phosphotransferase system (PTS) - Bisgaardia hudsonensis
KEGG pathway bhud02060
Organism: Bisgaardia hudsonensis (Prokaryotes > Bacteria > other Gammaproteobacteria > Bisgaardia)
The steps and any description are KEGG's general ones. This genome's genes are matched to them by orthology.
Class: Environmental Information Processing > Membrane transport

## Interactions and regulation (reference wiring, genes placed by orthology)
Key: -> activation, -| inhibition, => induced expression, =| repressed expression, --- binding, -+- dissociation, ..> indirect effect, -/- lost interaction, ... state change.
A6A11_04905 [ptsI] -> A6A11_04900 [ptsH] (phosphorylation)
A6A11_04900 [ptsH] -> the complex of A6A11_04910 [crr] + A6A11_07040 [ptsG]; A6A11_02620 [nagE]; A6A11_04910 [crr]; A6A11_04860 [celB]; the complex of A6A11_02820 [manZ]/A6A11_05055 [manZ] + A6A11_02825 [manY]/A6A11_05050 [manY] + A6A11_05070 [manXa]/A6A11_02830 [manX]; the complex of A6A11_00310 [ulaC] + A6A11_00305 [ulaB] (phosphorylation)
The complex of A6A11_04910 [crr] + A6A11_07040 [ptsG] is linked to D-Glucose 6-phosphate (relation type not given)
The complex of A6A11_02820 [manZ]/A6A11_05055 [manZ] + A6A11_02825 [manY]/A6A11_05050 [manY] + A6A11_05070 [manXa]/A6A11_02830 [manX] is linked to D-Mannose 6-phosphate (relation type not given)
A6A11_02620 [nagE] is linked to N-Acetyl-D-glucosamine 6-phosphate (relation type not given)
A6A11_04910 [crr] is linked to Maltose 6'-phosphate/D-Glucose 6-phosphate (relation type not given)
A6A11_04910 [crr] is linked to Arbutin 6-phosphate/Salicin 6-phosphate/6-Phospho-beta-D-glucosyl-(1,4)-D-glucose (relation type not given)
A6A11_04910 [crr] is linked to N-Acetylmuramic acid 6-phosphate (relation type not given)
A6A11_04910 [crr] is linked to alpha,alpha'-Trehalose 6-phosphate (relation type not given)
The complex of A6A11_00310 [ulaC] + A6A11_00305 [ulaB] is linked to L-Ascorbate 6-phosphate (relation type not given)
A6A11_04860 [celB] is linked to N,N'-Diacetylchitobiose 6'-phosphate/6-Phospho-beta-D-glucosyl-(1,4)-D-glucose (relation type not given)
A6A11_04905 [ptsI] -> A6A11_00665 [fruB]/A6A11_04900 [ptsH] (phosphorylation)
D-Glucose is linked to the complex of A6A11_04910 [crr] + A6A11_07040 [ptsG] (relation type not given)
D-Mannose is linked to the complex of A6A11_02820 [manZ]/A6A11_05055 [manZ] + A6A11_02825 [manY]/A6A11_05050 [manY] + A6A11_05070 [manXa]/A6A11_02830 [manX] (relation type not given)
N-Acetyl-D-glucosamine is linked to A6A11_02620 [nagE] (relation type not given)
Maltose/D-Glucose is linked to A6A11_04910 [crr] (relation type not given)
Arbutin/Salicin/Cellobiose is linked to A6A11_04910 [crr] (relation type not given)
Nitrogen is linked to A6A11_06875 [ptsN] (relation type not given)
alpha,alpha-Trehalose is linked to A6A11_04910 [crr] (relation type not given)
N-Acetylmuramate is linked to A6A11_04910 [crr] (relation type not given)
Ascorbate is linked to the complex of A6A11_00310 [ulaC] + A6A11_00305 [ulaB] (relation type not given)
Cellobiose/Chitobiose is linked to A6A11_04860 [celB] (relation type not given)

## Genes
A6A11_04905: phosphoenolpyruvate--protein phosphotransferase [K08483; EC 2.7.3.9]
A6A11_04900: PTS sugar transporter [K02784]
A6A11_04910: PTS glucose transporter subunit IIA [K02777; EC 2.7.1.-]
A6A11_07040: PTS glucose transporter subunit IIB [K02779; EC 2.7.1.199]
A6A11_02620: PTS glucose transporter subunit IIBC [K02804; EC 2.7.1.193]
A6A11_04860: PTS fructose transporter subunit IIC [K02761]
A6A11_05070: PTS sugar transporter subunit IIA [K02793; EC 2.7.1.191]
A6A11_02830: PTS mannose transporter subunit IIAB [K02794; EC 2.7.1.191]
A6A11_02825: PTS mannose/fructose/sorbose transporter subunit IIC [K02795]
A6A11_05050: PTS fructose transporter subunit IIC [K02795]
A6A11_02820: PTS N-acetylgalactosamine transporter subunit IIC [K02796]
A6A11_05055: PTS fructose transporter subunit IID [K02796]
A6A11_00310: PTS ascorbate-specific transporter subunit IIA [K02821; EC 2.7.1.194]
A6A11_00305: PTS ascorbate-specific subunit IIBC [K02822; EC 2.7.1.194]
A6A11_00665: hypothetical protein [K11183; EC 2.7.1.202]
A6A11_06875: PTS IIA-like nitrogen-regulatory protein PtsN [K02806; EC 2.7.1.-]
